Tekt1
Organism: Mus musculus (translated from human by orthology)
Evidence: text mining, prediction, high-throughput screens or automatic expansion of pathway diagrams; not curated as such by hand
Identifier: Q9DAJ2
Protein name: Tektin-1

Text-mined or predicted regulation:
Transcription factors without a cited paper, each regulates transcription of Tekt1: Cebpa, Ctcf, Egr1, Esr1, Foxa1, Gata3, Hnf4a, Prdm14, Stat1 [PAZAR, DoRothEA confidence D]; Foxj2 [ReMap, DoRothEA confidence D]